Path2Models BMID000000141095: Inositol phosphate metabolism
Organism: Trypanosoma cruzi (strain CL Brener)
16 reactions and 21 genes.
The model assigns no subsystems; reactions are grouped by the KEGG pathway of their KEGG reaction, so a group may be only a fragment of its pathway. Arrows are two-way because the pipeline did not curate directions.

1. D-glyceraldehyde-3-phosphate aldose-ketose-isomerase, EC 5.3.1.1
   glycerone phosphate ⇌ D-glyceraldehyde 3-phosphate  (intracellular)
   Genes: 508647_200
   KEGG R01015

2. Phosphatidylinositol-3,4,5-trisphosphate 3-phosphohydrolase, EC 3.1.3.67, 3.1.3.86
   H2O + 1-phosphatidyl-1D-myo-inositol 3,4,5-trisphosphate ⇌ 1-phosphatidyl-1D-myo-inositol 3,4-bisphosphate + phosphate  (intracellular)
   Genes: 510879_160
   KEGG R04513, R09827

3. ATP:1-phosphatidyl-1D-myo-inositol-4-phosphate 5-phosphotransferase, EC 2.7.1.154, 2.7.1.68
   H(+) + 1-phosphatidyl-1D-myo-inositol 3,4-bisphosphate + ADP ⇌ 1-phosphatidyl-1D-myo-inositol 4-phosphate + ATP  (intracellular)
   Genes: 504057_104 or 509715_120 or 510105_130 or 511001_70
   KEGG R03469, R05795

4. ATP:1-Phosphatidyl-1D-myo-inositol 4-phosphotransferase, EC 2.7.1.67
   H(+) + 1-phosphatidyl-1D-myo-inositol 4-phosphate + ADP ⇌ ATP + a 1-phosphatidyl-1D-myo-inositol  (intracellular)
   Genes: 505987_70 or 508695_20 or 510003_30
   KEGG R03361

5. ATP:1-phosphatidyl-1D-myo-inositol 3-phosphotransferase, EC 2.7.1.137
   H(+) + 1-phosphatidyl-1D-myo-inositol 5-phosphate(3-) + ADP ⇌ ATP + a 1-phosphatidyl-1D-myo-inositol  (intracellular)
   Genes: 506425_80 or 509989_10 or 511903_160
   KEGG R03362

6. CDP-diacylglycerol:myo-inositol 3-phosphatidyltransferase, EC 2.7.8.11
   H(+) + CMP + a 1-phosphatidyl-1D-myo-inositol ⇌ myo-inositol + a CDP-diacylglycerol  (intracellular)
   Genes: 503925_80
   KEGG R01802

7. 1D-myo-Inositol 4-phosphate phosphohydrolase, EC 3.1.3.25
   H2O + 1D-myo-inositol 4-phosphate(2-) ⇌ myo-inositol + phosphate  (intracellular)
   Genes: 507047_120 or 509179_140
   KEGG R01186

8. 1D-myo-Inositol 3-phosphate phosphohydrolase, EC 3.1.3.25
   H2O + 1D-myo-inositol 3-phosphate(2-) ⇌ myo-inositol + phosphate  (intracellular)
   Genes: 507047_120 or 509179_140
   KEGG R01187

9. 1D-myo-Inositol 1-phosphate phosphohydrolase, EC 3.1.3.25
   H2O + 1D-myo-inositol 1-phosphate(2-) ⇌ myo-inositol + phosphate  (intracellular)
   Genes: 507047_120 or 509179_140
   KEGG R01185

10. 1-Phosphatidyl-1D-myo-inositol 3-phosphate 3-phosphohydrolase, EC 3.1.3.-, 3.1.3.64
   H2O + 1-phosphatidyl-1D-myo-inositol 5-phosphate(3-) ⇌ a 1-phosphatidyl-1D-myo-inositol + phosphate  (intracellular)
   Genes: 506425_80 or 509989_10 or 511903_160
   KEGG R03363

11. Phosphatidyl-myo-inositol-4,5-bisphosphate 4-phosphohydrolase, EC 3.1.3.36, 3.1.3.64
   H2O + 1-phosphatidyl-1D-myo-inositol 3,4-bisphosphate ⇌ 1-phosphatidyl-1D-myo-inositol 4-phosphate + phosphate  (intracellular)
   Genes: 504057_104 or 509715_120 or 510105_130 or 511001_70
   KEGG R04404, R06875

12. 1-Phosphatidyl-1D-myo-inositol-4,5-bisphosphate inositoltrisphosphohydrolase, EC 3.1.4.11
   H2O + 1-phosphatidyl-1D-myo-inositol 3,4-bisphosphate ⇌ H(+) + 1D-myo-inositol 1,4,5-trisphosphate + 1,2-diacyl-sn-glycerol  (intracellular)
   Genes: 504149_160
   KEGG R03435

13. D-myo-Inositol-1,4,5-trisphosphate 5-phosphohydrolase, EC 3.1.3.56
   H2O + 1D-myo-inositol 1,4,5-trisphosphate ⇌ 1D-myo-inositol 1,4-bisphosphate(4-) + phosphate  (intracellular)
   Genes: 506297_200 or 510101_130
   KEGG R03394

14. ATP:1-phosphatidyl-1D-myo-inositol-4,5-bisphosphate 3-phosphotransferase, EC 2.7.1.153
   H(+) + ADP + 1-phosphatidyl-1D-myo-inositol 3,4,5-trisphosphate ⇌ 1-phosphatidyl-1D-myo-inositol 3,4-bisphosphate + ATP  (intracellular)
   Genes: 508859_90 or 510167_10
   KEGG R04545

15. D-myo-Inositol 1,3,4,5-tetrakisphosphate 5-phosphohydrolase, EC 3.1.3.56
   H2O + 1D-myo-inositol 1,3,4,5-tetrakisphosphate(8-) ⇌ 1D-myo-inositol 1,3,4-trisphosphate(6-) + phosphate  (intracellular)
   Genes: 506297_200 or 510101_130
   KEGG R03430

16. 1D-myo-inositol-3-phosphate lyase (isomerizing), EC 5.5.1.4
   beta-D-glucose 6-phosphate(2-) ⇌ 1D-myo-inositol 3-phosphate(2-)  (intracellular)
   Genes: 507609_60
   KEGG R07324